Organism: Toxostoma redivivum. Proteins placed by automatic annotation (unreviewed entries).

Other members. Genes: Fads2 (TOXRED_R08206, A0A7K5IZK4)

Pathway: polyunsaturated fatty acid biosynthesis (lipid metabolism) in Toxostoma redivivum.
